Regulon: evm.TU.supercontig_2.121 targets (part 2 of 6)
Species: Carica papaya
Database: PlantRegMap
Method: promoter scan with the factor's binding motif, no further support

Genes with the motif in their promoter, continued:
evm.TU.supercontig_224.2, evm.TU.supercontig_43.143, evm.TU.contig_39115, evm.TU.supercontig_48.27, evm.TU.contig_42742, gevm.TU.contig_28481.1, evm.TU.supercontig_249.6, evm.TU.contig_31528, evm.TU.supercontig_45.37, evm.TU.supercontig_15.6, evm.TU.supercontig_3.325, evm.TU.supercontig_386.4, evm.TU.supercontig_72.11, evm.TU.supercontig_37.12, evm.TU.supercontig_52.169, evm.TU.supercontig_5.357, evm.TU.supercontig_23.72, evm.TU.supercontig_48.46, evm.TU.supercontig_6.79, evm.TU.supercontig_10.25, evm.TU.supercontig_62.89, evm.TU.supercontig_65.121, evm.TU.supercontig_955.1, evm.TU.contig_39758, evm.TU.supercontig_125.30,
evm.TU.supercontig_12.36, evm.TU.supercontig_49.1, evm.TU.supercontig_115.62, evm.TU.supercontig_27.200, evm.TU.supercontig_65.148, evm.TU.supercontig_21.102, evm.TU.supercontig_28.104, evm.TU.supercontig_428.3, evm.TU.supercontig_165.22, evm.TU.supercontig_66.117, evm.TU.supercontig_76.13, evm.TU.supercontig_14.42, evm.TU.supercontig_8.96, evm.TU.supercontig_6.254, evm.TU.supercontig_48.142, evm.TU.supercontig_142.41, evm.TU.supercontig_94.5, evm.TU.supercontig_604.3, evm.TU.contig_41782, evm.TU.supercontig_219.4, evm.TU.supercontig_21.136, evm.TU.supercontig_778.1, evm.TU.supercontig_58.16, evm.TU.supercontig_49.28, evm.TU.supercontig_1059.5,
evm.TU.supercontig_10.187, evm.TU.supercontig_3597.2, evm.TU.supercontig_170.58, evm.TU.supercontig_217.18, evm.TU.supercontig_6.403, evm.TU.supercontig_107.12, gevm.TU.contig_28309.3, evm.TU.supercontig_85.122, evm.TU.supercontig_1.261, evm.TU.supercontig_11.124, evm.TU.contig_36119, evm.TU.supercontig_211.13, evm.TU.supercontig_1061.1, evm.TU.supercontig_30.71, evm.TU.supercontig_75.28, evm.TU.supercontig_209.6, evm.TU.supercontig_77.39, evm.TU.supercontig_27.191, evm.TU.supercontig_112.81, evm.TU.contig_36731, evm.TU.supercontig_138.32, evm.TU.supercontig_30.2, evm.TU.supercontig_60.56, evm.TU.supercontig_32.111, evm.TU.supercontig_250.5,
evm.TU.supercontig_126.39, evm.TU.supercontig_72.25, evm.TU.supercontig_49.106, evm.TU.supercontig_48.156, evm.TU.supercontig_601.1, evm.TU.supercontig_102.13, evm.TU.supercontig_43.104, evm.TU.supercontig_6.68, evm.TU.supercontig_80.125, evm.TU.supercontig_26.176, evm.TU.supercontig_138.24, evm.TU.supercontig_65.94, evm.TU.supercontig_846.2, evm.TU.supercontig_134.4, evm.TU.supercontig_56.94, evm.TU.supercontig_3603.1, evm.TU.supercontig_9.261, evm.TU.supercontig_61.20, evm.TU.supercontig_2.34, evm.TU.supercontig_791.4, evm.TU.supercontig_1.14, gevm.TU.contig_32101.2, evm.TU.supercontig_642.1, evm.TU.supercontig_170.33, evm.TU.contig_32282,
evm.TU.supercontig_10.203, evm.TU.supercontig_27.114, evm.TU.supercontig_5.1, evm.TU.supercontig_37.91, evm.TU.supercontig_78.74, evm.TU.supercontig_6.93, evm.TU.supercontig_21.166, evm.TU.supercontig_62.76, evm.TU.supercontig_617.2, evm.TU.supercontig_3.239, evm.TU.supercontig_125.40, evm.TU.supercontig_187.17, evm.TU.supercontig_352.5, evm.TU.supercontig_2026.1, evm.TU.supercontig_46.31, evm.TU.supercontig_13.299, evm.TU.supercontig_39.14, evm.TU.supercontig_19.181, evm.TU.supercontig_8.31, evm.TU.supercontig_96.18, evm.TU.supercontig_114.15, evm.TU.supercontig_11.105, evm.TU.supercontig_24.58, evm.TU.supercontig_3940.2, evm.TU.supercontig_10.75,
evm.TU.supercontig_213.12, evm.TU.supercontig_189.33, evm.TU.contig_36131, evm.TU.supercontig_3.508, gevm.TU.contig_31932.2, evm.TU.supercontig_371.4, evm.TU.supercontig_9.102, evm.TU.supercontig_70.34, evm.TU.supercontig_2817.1, evm.TU.supercontig_1.390, evm.TU.supercontig_30.4, evm.TU.supercontig_99.27, evm.TU.supercontig_62.56, evm.TU.supercontig_75.107, evm.TU.supercontig_1244.4, evm.TU.contig_39771, evm.TU.supercontig_570.1, evm.TU.supercontig_64.71, evm.TU.supercontig_41.88, evm.TU.supercontig_523.1, gevm.TU.contig_30114.1, evm.TU.contig_37122, evm.TU.supercontig_192.21, evm.TU.supercontig_59.25, evm.TU.supercontig_74.85,
evm.TU.supercontig_62.6, evm.TU.supercontig_3.487, evm.TU.contig_35575, evm.TU.supercontig_28.129, evm.TU.supercontig_104.3, evm.TU.supercontig_20.120, evm.TU.supercontig_89.30, evm.TU.supercontig_1.17, evm.TU.supercontig_914.1, evm.TU.supercontig_35.74, evm.TU.supercontig_12.35, evm.TU.supercontig_877.1, evm.TU.supercontig_13.188, evm.TU.supercontig_44.27, evm.TU.supercontig_233.21, evm.TU.supercontig_146.61, evm.TU.supercontig_82.63, evm.TU.supercontig_107.104, evm.TU.supercontig_72.52, evm.TU.supercontig_39.43, evm.TU.supercontig_126.18, evm.TU.supercontig_140.23, evm.TU.supercontig_249.9, evm.TU.supercontig_3.471, evm.TU.supercontig_16.26,
evm.TU.supercontig_74.60, evm.TU.supercontig_20.48, evm.TU.supercontig_27.147, evm.TU.supercontig_29.63, evm.TU.supercontig_6.320, evm.TU.supercontig_758.5, evm.TU.supercontig_23.109, evm.TU.supercontig_2619.1, evm.TU.supercontig_256.1, gevm.TU.contig_35157.1, evm.TU.supercontig_84.26, evm.TU.supercontig_4056.1, evm.TU.supercontig_88.63, evm.TU.supercontig_8.253, evm.TU.supercontig_69.26, evm.TU.supercontig_45.36, evm.TU.supercontig_12.269, evm.TU.contig_47449, gevm.TU.contig_38404.2, evm.TU.supercontig_7.30, evm.TU.supercontig_64.28, evm.TU.supercontig_119.10, evm.TU.contig_30056, evm.TU.supercontig_194.9, evm.TU.supercontig_200.10,
evm.TU.supercontig_19.159, evm.TU.supercontig_43.71, evm.TU.supercontig_103.31, evm.TU.supercontig_49.113, evm.TU.supercontig_155.13, evm.TU.supercontig_58.122, evm.TU.supercontig_27.150, evm.TU.supercontig_6.339, evm.TU.supercontig_21.30, evm.TU.supercontig_48.61, evm.TU.supercontig_129.52, evm.TU.supercontig_44.6, evm.TU.supercontig_51.5, evm.TU.supercontig_160.2, evm.TU.supercontig_62.53, evm.TU.supercontig_12.231, evm.TU.supercontig_170.10, evm.TU.supercontig_59.50, gevm.TU.contig_28389.3, evm.TU.supercontig_18.195, evm.TU.supercontig_29.73, evm.TU.supercontig_2.330, evm.TU.supercontig_56.75, gevm.TU.contig_24415.9, evm.TU.supercontig_139.21,
evm.TU.supercontig_129.1, evm.TU.supercontig_18.7, evm.TU.supercontig_16.40, evm.TU.supercontig_37.58, evm.TU.contig_39355, evm.TU.supercontig_10.17, gevm.TU.contig_31478.1, evm.TU.supercontig_74.79, evm.TU.supercontig_10.96, evm.TU.contig_34911, evm.TU.supercontig_212.9, evm.TU.supercontig_3.271, evm.TU.supercontig_57.26, evm.TU.supercontig_6.175, evm.TU.supercontig_31.15, evm.TU.supercontig_128.68, evm.TU.supercontig_19.124, evm.TU.contig_30103, evm.TU.supercontig_75.90, evm.TU.supercontig_42.96, evm.TU.supercontig_21.186, evm.TU.supercontig_116.60, evm.TU.supercontig_8.215, evm.TU.supercontig_84.30, evm.TU.supercontig_85.52,
evm.TU.supercontig_654.4, evm.TU.contig_34531, evm.TU.supercontig_880.3, evm.TU.supercontig_108.5, evm.TU.contig_35890, evm.TU.supercontig_15.15, evm.TU.supercontig_228.21, evm.TU.supercontig_97.89, evm.TU.supercontig_53.68, evm.TU.supercontig_96.70, evm.TU.supercontig_998.3, evm.TU.supercontig_2.204, evm.TU.supercontig_96.41, evm.TU.supercontig_30.129, evm.TU.supercontig_13.183, evm.TU.supercontig_162.26, evm.TU.supercontig_1.398, evm.TU.supercontig_157.19, evm.TU.supercontig_40.40, evm.TU.supercontig_70.83, evm.TU.supercontig_84.23, evm.TU.supercontig_28.13, evm.TU.supercontig_793.1, evm.TU.supercontig_104.61, evm.TU.supercontig_90.11,
evm.TU.supercontig_204.2, evm.TU.supercontig_5085.1, evm.TU.supercontig_346.3, evm.TU.supercontig_435.2, evm.TU.supercontig_3.99, evm.TU.supercontig_128.63, evm.TU.supercontig_39.31, evm.TU.supercontig_247.2, evm.TU.supercontig_398.2, evm.TU.supercontig_114.16, evm.TU.supercontig_1218.1, evm.TU.contig_38753, evm.TU.supercontig_51.79, evm.TU.supercontig_18.154, evm.TU.supercontig_55.35, evm.TU.supercontig_211.32, evm.TU.supercontig_441.4, evm.TU.supercontig_64.118, evm.TU.supercontig_52.143, evm.TU.supercontig_69.14, evm.TU.supercontig_5.236, evm.TU.supercontig_84.101, evm.TU.supercontig_83.79, evm.TU.supercontig_118.33, evm.TU.supercontig_77.97,
evm.TU.supercontig_90.25, evm.TU.supercontig_195.5, evm.TU.supercontig_4.105, evm.TU.supercontig_166.16, evm.TU.supercontig_69.71, evm.TU.supercontig_59.70, evm.TU.supercontig_2.210, gevm.TU.contig_33733.1, evm.TU.supercontig_20.30, evm.TU.supercontig_222.7, evm.TU.supercontig_4.38, evm.TU.supercontig_42.127, evm.TU.supercontig_50.44, evm.TU.supercontig_20.167, evm.TU.supercontig_21.99, evm.TU.supercontig_149.10, evm.TU.supercontig_107.56, evm.TU.supercontig_911.2, evm.TU.contig_42291, evm.TU.supercontig_12.171, evm.TU.supercontig_5.309, evm.TU.supercontig_23.26, evm.TU.supercontig_74.32, evm.TU.supercontig_41.20, evm.TU.contig_35458,
evm.TU.supercontig_47.84, evm.TU.supercontig_48.102, evm.TU.supercontig_120.3, evm.TU.supercontig_3.144, evm.TU.supercontig_151.49, evm.TU.supercontig_292.6, evm.TU.contig_47529, evm.TU.supercontig_150.28, evm.TU.supercontig_19.34, evm.TU.supercontig_33.20, evm.TU.supercontig_73.63, evm.TU.supercontig_428.8, evm.TU.supercontig_108.1, evm.TU.supercontig_19.267, evm.TU.supercontig_156.2, evm.TU.supercontig_439.1, gevm.TU.contig_31519.2, evm.TU.supercontig_28.101, evm.TU.supercontig_89.63, evm.TU.supercontig_189.5, evm.TU.supercontig_167.2, evm.TU.supercontig_48.74, evm.TU.supercontig_18.22, evm.TU.supercontig_121.22, evm.TU.supercontig_165.15,
evm.TU.supercontig_0.83, evm.TU.supercontig_72.60, evm.TU.supercontig_6.280, evm.TU.supercontig_73.62, evm.TU.contig_42234, evm.TU.supercontig_179.31, evm.TU.supercontig_8.98, evm.TU.supercontig_4.130, evm.TU.supercontig_2.5, evm.TU.supercontig_2.183, evm.TU.supercontig_2946.1, evm.TU.contig_41021, evm.TU.contig_37040, evm.TU.supercontig_8.28, evm.TU.supercontig_43.77, evm.TU.supercontig_144.13, evm.TU.supercontig_25.209, evm.TU.supercontig_21.167, evm.TU.supercontig_163.14, evm.TU.supercontig_21.119, evm.TU.supercontig_27.179, evm.TU.supercontig_109.13, evm.TU.supercontig_591.2, evm.TU.supercontig_81.98, evm.TU.supercontig_9.215,
evm.TU.supercontig_21.62, evm.TU.supercontig_621.2, evm.TU.contig_41747, evm.TU.supercontig_26.160, evm.TU.supercontig_139.64, evm.TU.supercontig_33.176, evm.TU.supercontig_37.129, evm.TU.supercontig_40.83, evm.TU.supercontig_230.4, evm.TU.supercontig_1892.1, evm.TU.supercontig_86.16, evm.TU.supercontig_1361.1, evm.TU.supercontig_59.134, evm.TU.supercontig_286.5, evm.TU.supercontig_1718.3, evm.TU.supercontig_6.67, evm.TU.supercontig_34.83, evm.TU.supercontig_21.224, evm.TU.contig_43557, evm.TU.supercontig_18.2, evm.TU.supercontig_20.14, evm.TU.supercontig_84.96, evm.TU.supercontig_6.308, evm.TU.supercontig_195.22, evm.TU.supercontig_27.171,
evm.TU.supercontig_2066.1, evm.TU.supercontig_4.162, evm.TU.supercontig_3.39, evm.TU.supercontig_54.5, evm.TU.supercontig_37.184, evm.TU.supercontig_27.236, evm.TU.supercontig_2.144, evm.TU.supercontig_75.25, evm.TU.supercontig_83.15, evm.TU.supercontig_53.163, evm.TU.supercontig_112.33, evm.TU.supercontig_175.25, evm.TU.supercontig_43.93, evm.TU.supercontig_107.24, evm.TU.contig_42302, evm.TU.supercontig_55.78, evm.TU.supercontig_5.273, evm.TU.supercontig_52.98, evm.TU.supercontig_695.1, evm.TU.supercontig_87.25, evm.TU.supercontig_3.170, evm.TU.supercontig_9.351, evm.TU.supercontig_104.47, evm.TU.supercontig_25.98, evm.TU.supercontig_177.14,
evm.TU.supercontig_3.394, evm.TU.supercontig_90.5, evm.TU.supercontig_75.37, evm.TU.supercontig_33.145, evm.TU.supercontig_137.19, evm.TU.supercontig_25.95, evm.TU.supercontig_143.12, evm.TU.supercontig_5.128, evm.TU.supercontig_79.6, evm.TU.supercontig_73.4, evm.TU.supercontig_3.197, evm.TU.supercontig_178.10, evm.TU.contig_42374, evm.TU.supercontig_21.31, evm.TU.supercontig_36.125, evm.TU.supercontig_50.49, evm.TU.supercontig_139.79, evm.TU.supercontig_10.133, evm.TU.supercontig_16.174, evm.TU.supercontig_51.4, evm.TU.supercontig_65.79, evm.TU.supercontig_153.12, evm.TU.supercontig_106.95, evm.TU.supercontig_102.19, evm.TU.supercontig_10.204,
evm.TU.supercontig_2.382, evm.TU.supercontig_27.138, evm.TU.supercontig_68.2, evm.TU.supercontig_86.34, evm.TU.supercontig_1515.2, evm.TU.supercontig_53.166, evm.TU.supercontig_6.74, evm.TU.supercontig_17.196, evm.TU.supercontig_3.73, evm.TU.supercontig_48.168, evm.TU.supercontig_21.139, evm.TU.supercontig_450.4, evm.TU.supercontig_11.58, evm.TU.supercontig_1.44, evm.TU.supercontig_49.58, evm.TU.supercontig_109.51, evm.TU.supercontig_68.10, evm.TU.supercontig_51.43, evm.TU.supercontig_59.28, evm.TU.supercontig_17.214, evm.TU.contig_31870, evm.TU.supercontig_6.64, evm.TU.supercontig_131.84, evm.TU.supercontig_64.98, evm.TU.supercontig_5.196,
evm.TU.supercontig_56.42, evm.TU.supercontig_128.41, evm.TU.supercontig_38.18, evm.TU.supercontig_64.152, evm.TU.supercontig_66.57, evm.TU.supercontig_227.4, evm.TU.contig_42530, evm.TU.supercontig_9.300, evm.TU.supercontig_77.83, evm.TU.supercontig_57.54, evm.TU.supercontig_2589.1, evm.TU.supercontig_7.66, evm.TU.supercontig_72.53, evm.TU.supercontig_3.183, evm.TU.supercontig_74.23, evm.TU.supercontig_82.62, evm.TU.supercontig_104.9, evm.TU.supercontig_38.10, evm.TU.supercontig_54.84, evm.TU.supercontig_130.43, evm.TU.supercontig_65.30, evm.TU.supercontig_55.10, evm.TU.supercontig_4224.1, evm.TU.supercontig_18.106, evm.TU.supercontig_32.97,
evm.TU.supercontig_83.80, evm.TU.supercontig_288.7, evm.TU.supercontig_201.1, evm.TU.supercontig_62.52, evm.TU.supercontig_226.2, evm.TU.supercontig_200.4, evm.TU.supercontig_65.159, evm.TU.supercontig_8.166, evm.TU.supercontig_1.47, evm.TU.supercontig_5.172, evm.TU.supercontig_111.18, gevm.TU.contig_28481.2, evm.TU.contig_42410, evm.TU.supercontig_1055.1, evm.TU.supercontig_33.191, evm.TU.supercontig_17.29, evm.TU.supercontig_138.40, evm.TU.supercontig_81.106, evm.TU.supercontig_1510.1, evm.TU.supercontig_29.18, evm.TU.supercontig_34.119, evm.TU.supercontig_13.133, evm.TU.supercontig_46.85, evm.TU.supercontig_99.58, evm.TU.supercontig_80.26,
evm.TU.supercontig_1.349, evm.TU.supercontig_64.15, evm.TU.supercontig_862.1, evm.TU.supercontig_303.2, evm.TU.supercontig_60.2, evm.TU.supercontig_26.306, evm.TU.supercontig_230.2, evm.TU.contig_47613, evm.TU.supercontig_26.84, evm.TU.supercontig_381.1, evm.TU.supercontig_32.65, evm.TU.supercontig_180.17, evm.TU.supercontig_22.55, evm.TU.supercontig_15.126, evm.TU.supercontig_34.12, evm.TU.supercontig_18.55, evm.TU.contig_30474, evm.TU.supercontig_9.386, evm.TU.supercontig_56.24, evm.TU.contig_38868, evm.TU.supercontig_277.14, evm.TU.supercontig_26.200, evm.TU.supercontig_48.226, evm.TU.supercontig_435.5, evm.TU.supercontig_1.408,
evm.TU.supercontig_88.11, evm.TU.supercontig_82.10, evm.TU.supercontig_14.241, gevm.TU.contig_25364.2, evm.TU.supercontig_73.22, evm.TU.supercontig_972.1, gevm.TU.contig_28877.1, gevm.TU.contig_29936.1, evm.TU.supercontig_501.3, evm.TU.supercontig_73.24, evm.TU.supercontig_139.66, evm.TU.supercontig_55.170, evm.TU.supercontig_44.53, evm.TU.contig_30749, evm.TU.supercontig_42.119, evm.TU.supercontig_98.8, evm.TU.supercontig_264.9, evm.TU.supercontig_106.82, evm.TU.supercontig_8.124, evm.TU.supercontig_277.16, evm.TU.supercontig_52.87, evm.TU.supercontig_51.142, evm.TU.supercontig_22.24, evm.TU.supercontig_13.126, evm.TU.supercontig_46.82,
evm.TU.supercontig_64.141, evm.TU.supercontig_23.153, evm.TU.contig_34278, evm.TU.supercontig_63.44, evm.TU.supercontig_77.42, evm.TU.supercontig_15.64, evm.TU.contig_38263, evm.TU.supercontig_634.3, evm.TU.supercontig_2154.1, evm.TU.supercontig_1.56, evm.TU.supercontig_48.151, evm.TU.supercontig_1064.1, evm.TU.supercontig_140.26, evm.TU.supercontig_6.247, evm.TU.supercontig_64.34, evm.TU.supercontig_97.26, evm.TU.supercontig_65.15, gevm.TU.contig_29923.3, evm.TU.supercontig_29.162, evm.TU.supercontig_64.47, evm.TU.supercontig_170.32, evm.TU.supercontig_92.1, evm.TU.supercontig_102.22, evm.TU.supercontig_12.132, evm.TU.supercontig_191.14,
evm.TU.supercontig_19.44, evm.TU.supercontig_5.46, evm.TU.contig_34251, evm.TU.supercontig_61.6, evm.TU.supercontig_3.386, gevm.TU.contig_32484.2, evm.TU.supercontig_112.38, evm.TU.supercontig_14.168, evm.TU.supercontig_25.192, evm.TU.supercontig_64.51, evm.TU.supercontig_40.78, evm.TU.supercontig_70.17, evm.TU.supercontig_851.1, evm.TU.supercontig_50.166, evm.TU.supercontig_171.7, evm.TU.supercontig_161.41, evm.TU.supercontig_135.5, evm.TU.supercontig_71.62, evm.TU.supercontig_62.74, evm.TU.supercontig_206.4, evm.TU.supercontig_1.321, evm.TU.supercontig_1.306, evm.TU.supercontig_81.156, evm.TU.supercontig_217.7, evm.TU.supercontig_3234.2,
evm.TU.supercontig_115.12, evm.TU.supercontig_471.5, evm.TU.supercontig_69.45, evm.TU.supercontig_180.13, evm.TU.supercontig_4.7, evm.TU.supercontig_10.169, evm.TU.supercontig_1993.2, evm.TU.supercontig_438.4, evm.TU.contig_36664, evm.TU.supercontig_1.13, evm.TU.supercontig_57.50, evm.TU.supercontig_27.144, evm.TU.contig_34472, evm.TU.contig_45467, evm.TU.supercontig_37.25, evm.TU.supercontig_14.255, evm.TU.supercontig_20.115, evm.TU.supercontig_1.64, evm.TU.supercontig_222.18, evm.TU.supercontig_303.1, evm.TU.supercontig_104.34, evm.TU.supercontig_106.43, evm.TU.contig_47758, evm.TU.supercontig_33.96, evm.TU.contig_31520,
evm.TU.supercontig_380.1, evm.TU.supercontig_131.90, evm.TU.supercontig_104.54, evm.TU.contig_36555, evm.TU.supercontig_11.169, evm.TU.supercontig_79.41, evm.TU.supercontig_19.84, evm.TU.supercontig_10.128, evm.TU.supercontig_114.26, evm.TU.contig_35751, evm.TU.supercontig_9.217, evm.TU.supercontig_9.117, evm.TU.supercontig_273.7, evm.TU.supercontig_46.14, evm.TU.supercontig_15.39, evm.TU.supercontig_21.161, evm.TU.supercontig_46.102, gevm.TU.contig_28071.2, evm.TU.supercontig_84.11, evm.TU.supercontig_30.67, evm.TU.supercontig_49.63, evm.TU.contig_35275, evm.TU.supercontig_14.56, evm.TU.supercontig_82.40, evm.TU.supercontig_55.104,
evm.TU.supercontig_14.219, evm.TU.supercontig_2939.1, evm.TU.supercontig_86.25, evm.TU.supercontig_1329.1, evm.TU.supercontig_480.2, evm.TU.supercontig_124.6, evm.TU.supercontig_543.6, evm.TU.supercontig_50.139, evm.TU.supercontig_99.53, evm.TU.supercontig_454.3, evm.TU.supercontig_26.70, evm.TU.supercontig_9.270, evm.TU.supercontig_32.39, evm.TU.supercontig_340.4, evm.TU.supercontig_6.148, evm.TU.supercontig_21.227, evm.TU.supercontig_52.7, evm.TU.supercontig_27.40, evm.TU.supercontig_74.45, evm.TU.supercontig_97.21, evm.TU.supercontig_96.40, gevm.TU.contig_27491.1, gevm.TU.contig_35589.1, evm.TU.supercontig_27.145, evm.TU.supercontig_62.72,
evm.TU.supercontig_5.120, evm.TU.supercontig_48.176, evm.TU.supercontig_1027.2, evm.TU.supercontig_134.1, evm.TU.supercontig_211.35, evm.TU.supercontig_51.94, evm.TU.contig_45647, evm.TU.supercontig_132.57, evm.TU.supercontig_120.2, evm.TU.supercontig_28.87, evm.TU.supercontig_7.72, evm.TU.supercontig_5.167, evm.TU.supercontig_3272.1, evm.TU.supercontig_119.46, evm.TU.supercontig_80.121, evm.TU.supercontig_580.3, evm.TU.contig_37431, evm.TU.supercontig_6.81, evm.TU.supercontig_70.113, evm.TU.supercontig_111.36, evm.TU.supercontig_13.238, evm.TU.contig_34438, evm.TU.supercontig_42.31, evm.TU.supercontig_129.67, evm.TU.supercontig_46.17,
evm.TU.supercontig_97.90, evm.TU.supercontig_26.152, evm.TU.supercontig_73.43, evm.TU.supercontig_137.16, evm.TU.supercontig_117.29, evm.TU.supercontig_47.11, evm.TU.supercontig_126.15, evm.TU.supercontig_19.45, evm.TU.supercontig_56.60, evm.TU.supercontig_11.28, evm.TU.supercontig_49.99, evm.TU.supercontig_49.59, evm.TU.supercontig_65.150, evm.TU.supercontig_14.142, evm.TU.supercontig_37.148, evm.TU.supercontig_91.47, evm.TU.supercontig_46.75, evm.TU.supercontig_42.52, evm.TU.supercontig_529.2, gevm.TU.contig_30480.3, evm.TU.supercontig_264.2, evm.TU.supercontig_93.28, evm.TU.supercontig_10.265, evm.TU.supercontig_30.33, evm.TU.supercontig_32.3,
evm.TU.supercontig_34.68, evm.TU.contig_46034, evm.TU.supercontig_7.26, evm.TU.supercontig_20.237, evm.TU.supercontig_131.40, evm.TU.supercontig_545.3, evm.TU.supercontig_112.58, evm.TU.supercontig_452.5, evm.TU.contig_38542, evm.TU.supercontig_283.2, evm.TU.supercontig_115.66, evm.TU.supercontig_117.92, evm.TU.supercontig_57.82, evm.TU.supercontig_13.166, evm.TU.supercontig_16.34, evm.TU.supercontig_9.232, evm.TU.supercontig_125.34, evm.TU.supercontig_70.36, evm.TU.supercontig_6.219, evm.TU.supercontig_29.175, evm.TU.supercontig_117.1, evm.TU.supercontig_41.66, evm.TU.supercontig_103.101, evm.TU.supercontig_1.385, evm.TU.supercontig_129.58,
evm.TU.supercontig_91.63, evm.TU.supercontig_157.40, evm.TU.supercontig_93.13, evm.TU.supercontig_109.48, evm.TU.supercontig_4.112, evm.TU.supercontig_64.78, evm.TU.supercontig_4.157, evm.TU.supercontig_2.324, evm.TU.supercontig_194.7, evm.TU.supercontig_40.24, evm.TU.supercontig_126.24, evm.TU.supercontig_42.105, evm.TU.supercontig_64.100, evm.TU.supercontig_34.173, evm.TU.contig_37345, evm.TU.supercontig_249.11, evm.TU.supercontig_95.10, evm.TU.supercontig_49.91, evm.TU.contig_30111, evm.TU.supercontig_42.38, evm.TU.supercontig_13.221, evm.TU.supercontig_160.18, evm.TU.supercontig_282.12, evm.TU.supercontig_51.62, evm.TU.supercontig_194.6,
evm.TU.supercontig_13.245, evm.TU.supercontig_99.34, evm.TU.supercontig_4.13, evm.TU.supercontig_146.66, evm.TU.supercontig_3.133, evm.TU.supercontig_9.224, evm.TU.supercontig_44.99, evm.TU.supercontig_100.3, evm.TU.supercontig_487.1, evm.TU.supercontig_1647.1, evm.TU.supercontig_18.78, evm.TU.supercontig_119.60, evm.TU.supercontig_104.30, evm.TU.supercontig_80.81, evm.TU.supercontig_13.218, evm.TU.supercontig_26.318, evm.TU.supercontig_47.64, evm.TU.supercontig_37.107, evm.TU.supercontig_21.16, evm.TU.supercontig_198.34, evm.TU.supercontig_2.152, evm.TU.supercontig_17.225, evm.TU.supercontig_97.41, evm.TU.contig_45863, gevm.TU.contig_25723.1,
evm.TU.supercontig_89.31, evm.TU.supercontig_33.195, evm.TU.supercontig_80.73, evm.TU.supercontig_73.23, evm.TU.supercontig_42.187, evm.TU.supercontig_2.167, evm.TU.supercontig_148.13, evm.TU.supercontig_64.4, evm.TU.supercontig_211.16, evm.TU.supercontig_126.17, evm.TU.supercontig_5.121, evm.TU.supercontig_28.163, evm.TU.supercontig_33.114, evm.TU.supercontig_18.226, evm.TU.contig_46519, evm.TU.supercontig_128.30, evm.TU.supercontig_1.304, evm.TU.supercontig_882.3, evm.TU.supercontig_4.145, evm.TU.supercontig_403.3, evm.TU.supercontig_9.24, evm.TU.supercontig_53.38, evm.TU.supercontig_11.36, evm.TU.supercontig_86.43, evm.TU.supercontig_2093.1,
evm.TU.supercontig_7.70, evm.TU.supercontig_75.43, evm.TU.supercontig_14.184, evm.TU.supercontig_125.28, evm.TU.supercontig_27.67, evm.TU.supercontig_87.109, evm.TU.supercontig_450.3, evm.TU.supercontig_1.95, evm.TU.supercontig_32.152, evm.TU.supercontig_4.166, evm.TU.supercontig_114.29, evm.TU.supercontig_170.24, evm.TU.supercontig_1.246, evm.TU.supercontig_233.8, evm.TU.supercontig_3940.3, evm.TU.supercontig_2.226, evm.TU.supercontig_3383.1, evm.TU.supercontig_23.25, evm.TU.supercontig_92.51, evm.TU.supercontig_11.148, evm.TU.supercontig_18.175, evm.TU.supercontig_296.4, evm.TU.supercontig_14.119, evm.TU.supercontig_1289.1, evm.TU.supercontig_31.107,
evm.TU.supercontig_194.8, evm.TU.supercontig_85.8, evm.TU.supercontig_34.180, evm.TU.supercontig_112.43, evm.TU.contig_33359, evm.TU.contig_44905, evm.TU.supercontig_139.33, evm.TU.supercontig_98.57, evm.TU.supercontig_6.351, evm.TU.supercontig_65.51, evm.TU.supercontig_136.42, evm.TU.supercontig_165.30, evm.TU.supercontig_26.225, evm.TU.supercontig_10.193, evm.TU.supercontig_1.163, evm.TU.contig_32795, evm.TU.supercontig_34.199, evm.TU.supercontig_28.81, evm.TU.supercontig_59.103, evm.TU.supercontig_64.81, evm.TU.supercontig_37.73, evm.TU.contig_34152, evm.TU.supercontig_1440.2, evm.TU.supercontig_58.32, evm.TU.supercontig_55.77,
evm.TU.supercontig_30.89, evm.TU.supercontig_3.116, evm.TU.supercontig_10.194, evm.TU.supercontig_161.13, evm.TU.supercontig_140.55, evm.TU.supercontig_3.450, evm.TU.contig_43701, evm.TU.supercontig_30.39, evm.TU.supercontig_5.320, evm.TU.supercontig_150.46, evm.TU.supercontig_76.10, evm.TU.contig_35335, evm.TU.supercontig_116.5, evm.TU.supercontig_112.49, evm.TU.supercontig_75.55, evm.TU.supercontig_181.19, evm.TU.supercontig_127.1, evm.TU.supercontig_1111.3, evm.TU.supercontig_214.4, evm.TU.supercontig_81.113, evm.TU.supercontig_52.94, evm.TU.supercontig_3.409, evm.TU.supercontig_25.81, evm.TU.supercontig_9.70, evm.TU.supercontig_142.45,
evm.TU.contig_45148, evm.TU.supercontig_30.114, evm.TU.supercontig_628.3, evm.TU.supercontig_4.113, evm.TU.supercontig_246.2, evm.TU.supercontig_12.126, evm.TU.supercontig_28.141, evm.TU.supercontig_116.42, evm.TU.supercontig_39.20, evm.TU.supercontig_1.184, evm.TU.supercontig_19.281, evm.TU.supercontig_108.75, evm.TU.supercontig_20.178, evm.TU.supercontig_84.121, evm.TU.supercontig_165.10, evm.TU.supercontig_277.15, evm.TU.supercontig_60.75, evm.TU.contig_26701, evm.TU.supercontig_2405.1, evm.TU.supercontig_480.1, evm.TU.supercontig_59.114, evm.TU.supercontig_62.40, evm.TU.supercontig_20.139, evm.TU.supercontig_104.10, evm.TU.supercontig_61.50,
evm.TU.supercontig_21.188, evm.TU.supercontig_1.175, evm.TU.supercontig_82.78, evm.TU.supercontig_8.12, evm.TU.supercontig_42.155, gevm.TU.contig_32694.1, evm.TU.supercontig_10.252, evm.TU.supercontig_119.66, evm.TU.supercontig_8.2, evm.TU.supercontig_435.3, evm.TU.supercontig_49.32, evm.TU.supercontig_20.199, evm.TU.supercontig_53.75, evm.TU.supercontig_12.106, evm.TU.supercontig_6.381, evm.TU.supercontig_6.211, evm.TU.supercontig_34.53, evm.TU.supercontig_1772.1, evm.TU.supercontig_29.90, evm.TU.supercontig_29.5, evm.TU.supercontig_94.35, evm.TU.supercontig_11.117, gevm.TU.contig_33378.1, evm.TU.supercontig_67.13, evm.TU.supercontig_78.45,
evm.TU.supercontig_854.2, evm.TU.supercontig_174.5, evm.TU.supercontig_46.38, evm.TU.supercontig_87.60, evm.TU.supercontig_16.199, evm.TU.supercontig_116.51, evm.TU.supercontig_490.1, evm.TU.supercontig_26.118, evm.TU.supercontig_33.178, evm.TU.supercontig_1213.3, evm.TU.supercontig_104.33, evm.TU.supercontig_32.55, evm.TU.supercontig_155.27, evm.TU.supercontig_1.38, evm.TU.supercontig_46.6, evm.TU.supercontig_24.31, evm.TU.supercontig_84.12, evm.TU.supercontig_145.4, evm.TU.contig_28922, evm.TU.supercontig_127.7, evm.TU.supercontig_49.152, evm.TU.supercontig_130.82, evm.TU.supercontig_24.85, evm.TU.supercontig_235.19, evm.TU.supercontig_78.65
